A KEGG organism pathway
Organism: Zalophus californianus (California sea lion) (Eukaryotes > Animals > Mammals > Carnivora)
Derived from the reference map by orthology, which does not show that the pathway is active here.

## Interactions and regulation (reference wiring, genes placed by orthology)
  Key: -> activation, -| inhibition, => induced expression, =| repressed expression, --- binding, -+- dissociation, ..> indirect effect, -/- lost interaction, ... state change.
  TP53 -> SCO2 (indirect effect)
  SIRT6 -| MYC; HIF1A
  KIT group (KIT, MET, RET, EGFR, ERBB2, NTRK1, NTRK3, PDGFRA, PDGFRB, FGFR1, FGFR2, FGFR3, FLT3) -> HRAS/KRAS/NRAS (indirect effect)
  HRAS/KRAS/NRAS -> RAF1
  RAF1 -> MAP2K1/MAP2K2 (phosphorylation)
  MAP2K1/MAP2K2 -> MAPK1/MAPK3 (phosphorylation)
  MAPK1/MAPK3 -> MYC (phosphorylation)
  MYC => GLS/GLS2; SLC1A5; SLC2A2; SLC2A1; HK1 group (HK1, HKDC1, HK3, HK2); PGAM2/PGAM1; PKM/113922102 [PK]/113934729 [PK]; LDHC group (LDHC, LDHAL6A, LDHB, 113911447 [LDH], 113911933 [LDH], 113912746 [LDH], 113914583 [LDH], 113915526 [LDH], 113917155 [LDH], 113920146 [LDH], 113920457 [LDH], 113922660 [LDH], 113924820 [LDH], 113926696 [LDH], 113929122 [LDH], 113930284 [LDH], 113932950 [LDH], 113935360 [LDH], 113935865 [LDH], 113936454 [LDH], 113937674 [LDH], 118356035 [LDH], 118356143 [LDH], 118356248 [LDH], 118356719 [LDH], 118357194 [LDH], 118357374 [LDH])
  TP53 -/- SCO2
  TP53 -/- G6PD; SLC2A1/SLC2A2
  SIRT6 -/- MYC; HIF1A
  HIF1A => SLC2A1; HK1 group; PGAM2/PGAM1; LDHC group; PKM/113922102 [PK]/113934729 [PK]; PFKL/PFKM/PFKP; PDK1
  EGFR -> PIK3CB group (PIK3CB, PIK3CA, PIK3CD, PIK3R3, PIK3R2, PIK3R1) (indirect effect)
  PIK3CB group -> AKT1/AKT3/AKT2 (indirect effect)
  AKT1/AKT3/AKT2 -> MTOR (indirect effect)
  MTOR -> HIF1A; SLC7A5 (indirect effect)
  ERBB2 -> PIK3CB group (indirect effect)
  MET -> PIK3CB group (indirect effect)
  TP53 -/- TIGAR; PTEN
  PDK1 -| PDHA2 group (PDHA2, PDHA1, PDHB, 113924052 [PDHB])

## Genes
  113911447: L-lactate dehydrogenase B chain-like [K00016; EC 1.1.1.27]
  113911933: L-lactate dehydrogenase A chain-like isoform X1 [K00016; EC 1.1.1.27]
  113912746: L-lactate dehydrogenase A chain-like [K00016; EC 1.1.1.27]
  LDHC (113914282): L-lactate dehydrogenase C chain isoform X1 [K00016; EC 1.1.1.27]
  LDHAL6A (113914404): LOW QUALITY PROTEIN: L-lactate dehydrogenase A-like 6A [K00016; EC 1.1.1.27]
  113914583: L-lactate dehydrogenase A chain [K00016; EC 1.1.1.27]
  113915526: LOW QUALITY PROTEIN: L-lactate dehydrogenase A-like 6A [K00016; EC 1.1.1.27]
  113917155: L-lactate dehydrogenase B chain-like [K00016; EC 1.1.1.27]
  113920146: L-lactate dehydrogenase A chain-like isoform X1 [K00016; EC 1.1.1.27]
  113920457: L-lactate dehydrogenase A chain-like isoform X2 [K00016; EC 1.1.1.27]
  113922660: L-lactate dehydrogenase A chain-like isoform X1 [K00016; EC 1.1.1.27]
  LDHB (113922720): L-lactate dehydrogenase B chain [K00016; EC 1.1.1.27]
  113924820: L-lactate dehydrogenase A chain-like isoform X1 [K00016; EC 1.1.1.27]
  113926696: L-lactate dehydrogenase A-like 6A [K00016; EC 1.1.1.27]
  113929122: L-lactate dehydrogenase B chain-like [K00016; EC 1.1.1.27]
  113930284: L-lactate dehydrogenase A chain-like isoform X1 [K00016; EC 1.1.1.27]
  113932950: L-lactate dehydrogenase B chain-like isoform X1 [K00016; EC 1.1.1.27]
  113935360: L-lactate dehydrogenase B chain-like [K00016; EC 1.1.1.27]
  113935865: L-lactate dehydrogenase B chain-like [K00016; EC 1.1.1.27]
  113936454: L-lactate dehydrogenase A chain-like isoform X1 [K00016; EC 1.1.1.27]
  113937674: L-lactate dehydrogenase A-like 6A [K00016; EC 1.1.1.27]
  118356035: L-lactate dehydrogenase A chain-like [K00016; EC 1.1.1.27]
  118356143: L-lactate dehydrogenase B chain-like [K00016; EC 1.1.1.27]
  118356248: L-lactate dehydrogenase A chain-like isoform X1 [K00016; EC 1.1.1.27]
  118356719: L-lactate dehydrogenase A chain-like isoform X1 [K00016; EC 1.1.1.27]
  118357194: L-lactate dehydrogenase B chain-like [K00016; EC 1.1.1.27]
  118357374: L-lactate dehydrogenase A chain isoform X1 [K00016; EC 1.1.1.27]
  IDH2 (113909630): isocitrate dehydrogenase [NADP], mitochondrial isoform X1 [K00031; EC 1.1.1.42]
  IDH1 (113920167): isocitrate dehydrogenase [NADP] cytoplasmic [K00031; EC 1.1.1.42]
  G6PD (113930596): glucose-6-phosphate 1-dehydrogenase isoform X1 [K00036; EC 1.1.1.49, 1.1.1.363]
  PDHA2 (113924972): pyruvate dehydrogenase E1 component subunit alpha, testis-specific form, mitochondrial [K00161; EC 1.2.4.1]
  PDHA1 (113930616): pyruvate dehydrogenase E1 component subunit alpha, somatic form, mitochondrial isoform X1 [K00161; EC 1.2.4.1]
  PDHB (113916646): pyruvate dehydrogenase E1 component subunit beta, mitochondrial [K00162; EC 1.2.4.1]
  113924052: pyruvate dehydrogenase E1 component subunit beta, mitochondrial-like isoform X1 [K00162; EC 1.2.4.1]
  HK1 (113923473): hexokinase-1 isoform X1 [K00844; EC 2.7.1.1]
  HKDC1 (113923888): hexokinase HKDC1 [K00844; EC 2.7.1.1]
  HK3 (113929631): hexokinase-3 [K00844; EC 2.7.1.1]
  HK2 (113937263): hexokinase-2 isoform X1 [K00844; EC 2.7.1.1]
  PFKL (113918156): ATP-dependent 6-phosphofructokinase, liver type isoform X1 [K00850; EC 2.7.1.11]
  PFKM (113921715): ATP-dependent 6-phosphofructokinase, muscle type isoform X1 [K00850; EC 2.7.1.11]
  PFKP (113922984): ATP-dependent 6-phosphofructokinase, platelet type isoform X1 [K00850; EC 2.7.1.11]
  PKM (113909784): pyruvate kinase PKM isoform X1 [K00873; EC 2.7.1.40]
  113922102: LOW QUALITY PROTEIN: pyruvate kinase PKM-like [K00873; EC 2.7.1.40]
  113934729: LOW QUALITY PROTEIN: pyruvate kinase PKM-like [K00873; EC 2.7.1.40]
  PIK3CB (113917022): phosphatidylinositol 4,5-bisphosphate 3-kinase catalytic subunit beta isoform isoform X1 [K00922; EC 2.7.1.153]
  PIK3CA (113918898): phosphatidylinositol 4,5-bisphosphate 3-kinase catalytic subunit alpha isoform [K00922; EC 2.7.1.153]
  PIK3CD (113924761): phosphatidylinositol 4,5-bisphosphate 3-kinase catalytic subunit delta isoform isoform X1 [K00922; EC 2.7.1.153]
  PTEN (113918785): phosphatidylinositol 3,4,5-trisphosphate 3-phosphatase and dual-specificity protein phosphatase PTEN [K01110; EC 3.1.3.16, 3.1.3.48, 3.1.3.67]
  GLS (113919575): glutaminase kidney isoform, mitochondrial isoform X1 [K01425; EC 3.5.1.2]
  GLS2 (113921829): glutaminase liver isoform, mitochondrial isoform X1 [K01425; EC 3.5.1.2]
  PGAM2 (113911337): phosphoglycerate mutase 2 [K01834; EC 5.4.2.11]
  PGAM1 (113921348): phosphoglycerate mutase 1 [K01834; EC 5.4.2.11]
  PIK3R3 (113911688): phosphatidylinositol 3-kinase regulatory subunit gamma isoform X1 [K02649]
  PIK3R2 (113917179): phosphatidylinositol 3-kinase regulatory subunit beta [K02649]
  PIK3R1 (113928897): phosphatidylinositol 3-kinase regulatory subunit alpha isoform X1 [K02649]
  HRAS (113914876): GTPase HRas isoform X1 [K02833]
  NTRK1 (113932722): high affinity nerve growth factor receptor isoform X1 [K03176; EC 2.7.10.1]
  EGFR (113911010): epidermal growth factor receptor isoform X1 [K04361; EC 2.7.10.1]
  FGFR1 (113924319): fibroblast growth factor receptor 1 isoform X1 [K04362; EC 2.7.10.1]
  PDGFRA (113925340): platelet-derived growth factor receptor alpha [K04363; EC 2.7.10.1]
  RAF1 (113916244): RAF proto-oncogene serine/threonine-protein kinase isoform X1 [K04366; EC 2.7.11.1]
  MAP2K1 (113908979): dual specificity mitogen-activated protein kinase kinase 1 isoform X1 [K04368; EC 2.7.12.2]
  MAP2K2 (113917006): dual specificity mitogen-activated protein kinase kinase 2 isoform X1 [K04369; EC 2.7.12.2]
  MAPK1 (113912320): mitogen-activated protein kinase 1 [K04371; EC 2.7.11.24]
  MAPK3 (113933258): mitogen-activated protein kinase 3 [K04371; EC 2.7.11.24]
  MYC (113911568): myc proto-oncogene protein isoform X1 [K04377]
  TP53 (113939587): cellular tumor antigen p53 isoform X1 [K04451]
  AKT1 (113910017): RAC-alpha serine/threonine-protein kinase isoform X1 [K04456; EC 2.7.11.1]
  AKT3 (113932035): RAC-gamma serine/threonine-protein kinase isoform X1 [K04456; EC 2.7.11.1]
  AKT2 (113935537): RAC-beta serine/threonine-protein kinase isoform X1 [K04456; EC 2.7.11.1]
  ERBB2 (113939823): receptor tyrosine-protein kinase erbB-2 [K05083; EC 2.7.10.1]
  PDGFRB (113929051): platelet-derived growth factor receptor beta isoform X1 [K05089; EC 2.7.10.1]
  KIT (113924318): mast/stem cell growth factor receptor Kit isoform X1 [K05091; EC 2.7.10.1]
  FLT3 (113919946): receptor-type tyrosine-protein kinase FLT3 isoform X1 [K05092; EC 2.7.10.1]
  FGFR2 (113922030): fibroblast growth factor receptor 2 isoform X1 [K05093; EC 2.7.10.1]
  FGFR3 (113925082): fibroblast growth factor receptor 3 isoform X1 [K05094; EC 2.7.10.1]
  MET (113911366): hepatocyte growth factor receptor isoform X1 [K05099; EC 2.7.10.1]
  NTRK3 (113909410): NT-3 growth factor receptor isoform X1 [K05101; EC 2.7.10.1]
  RET (113919740): proto-oncogene tyrosine-protein kinase receptor Ret isoform X1 [K05126; EC 2.7.10.1]
  SLC1A5 (113936378): solute carrier family 1 (neutral amino acid transporter), member 5 [K05616]
  MTOR (113929550): serine/threonine-protein kinase mTOR isoform X1 [K07203; EC 2.7.11.1]
  SLC2A1 (113930851): MFS transporter, SP family, solute carrier family 2 (facilitated glucose transporter), member 1 [K07299]
  SLC2A2 (113918857): MFS transporter, SP family, solute carrier family 2 (facilitated glucose transporter), member 2 [K07593]
  KRAS (113921792): GTPase KRas isoform X1 [K07827]
  NRAS (113931879): GTPase NRas [K07828]
  SLC16A3 (113939164): MFS transporter, MCT family, solute carrier family 16 (monocarboxylic acid transporters), member 3 [K08180]
  HIF1A (113908556): hypoxia-inducible factor 1-alpha isoform X1 [K08268]
  SIRT3 (113914000): NAD-dependent protein deacetylase sirtuin-3, mitochondrial isoform X1 [K11413; EC 2.3.1.286]
  SIRT6 (113917007): LOW QUALITY PROTEIN: NAD-dependent protein deacetylase sirtuin-6 [K11416; EC 2.3.1.286]
  PDK1 (113919496): pyruvate dehydrogenase (acetyl-transferring) kinase isozyme 1, mitochondrial isoform X1 [K12077; EC 2.7.11.2]
  GCK (113911462): hexokinase-4 isoform X1 [K12407; EC 2.7.1.2]
  SLC7A5 (113936413): solute carrier family 7 (L-type amino acid transporter), member 5 [K13780]
  TIGAR (113921400): fructose-2,6-bisphosphatase TIGAR [K14634; EC 3.1.3.46]
  SCO2 (113922674): protein SCO2 [K23755]

Name of this pathway: Central carbon metabolism in cancer - Zalophus californianus (California sea lion)
KEGG pathway zca05230
Class: Human Diseases > Cancer: overview
